Protein modification > phosphorylation > TKL protein kinase superfamily > URK kinase families > protein kinase (URK-1)
Allium sativum, MapMan bin assignment (PLAZA 5.0)

Identifier: 18.4.1.29.1
Parent bin: Protein modification > phosphorylation > TKL protein kinase superfamily > URK kinase families

Genes assigned to this bin (2):
- Asa6G05417
- Asa4G03406
